Path2Models BMID000000140726: genome-scale metabolic model of Thalassiosira pseudonana CCMP1335
Generated automatically from KEGG and MetaCyc with the SuBliMinaL Toolbox for the Path2Models project (PMID 24180668). The file also holds 1086 placeholder transport steps without genes, one for each metabolite, which are not listed.

The model has 1001 reactions, 2114 metabolites and 721 genes. Metabolites by compartment: intracellular 1041, extracellular 1040, biomass 33.
The model assigns no subsystems; reactions are grouped by the KEGG pathway of their KEGG reaction, so a group may be only a fragment of its pathway. Arrows are two-way because the pipeline did not curate directions.

Subsystems (reactions, genes):
- Purine metabolism: 77, 99
- Fatty acid biosynthesis: 45, 19
- Arginine and proline metabolism: 43, 47
- Glycolysis / Gluconeogenesis: 39, 67
- Valine, leucine and isoleucine degradation: 34, 39
- Porphyrin and chlorophyll metabolism: 34, 29
- Pyruvate metabolism: 33, 49
- Fatty acid degradation: 33, 20
- Pyrimidine metabolism: 33, 62
- Fatty acid elongation: 31, 17
- Glycerophospholipid metabolism: 29, 30
- Amino sugar and nucleotide sugar metabolism: 28, 40
- Cysteine and methionine metabolism: 27, 27
- Terpenoid backbone biosynthesis: 26, 24
- Inositol phosphate metabolism: 24, 23
- N-Glycan biosynthesis: 24, 23
- Folate biosynthesis: 24, 12
- Glycine, serine and threonine metabolism: 23, 29
- Carbon fixation pathways in prokaryotes: 23, 45
- Alanine, aspartate and glutamate metabolism: 23, 24
- Aminoacyl-tRNA biosynthesis: 23, 37
- Glutathione metabolism: 22, 34
- Phenylalanine, tyrosine and tryptophan biosynthesis: 22, 17
- One carbon pool by folate: 22, 14
- Carbon fixation in photosynthetic organisms: 21, 33
- Citrate cycle (TCA cycle): 21, 27
- Methane metabolism: 20, 45
- Reactions with no subsystem: 20, 29
- Valine, leucine and isoleucine biosynthesis: 19, 10
- Glyoxylate and dicarboxylate metabolism: 18, 22
- Biosynthesis of unsaturated fatty acids: 17, 18
- Propanoate metabolism: 16, 15
- Lysine degradation: 16, 16
- Pentose phosphate pathway: 15, 26
- Carotenoid biosynthesis: 15, 8
- Starch and sucrose metabolism: 14, 16
- Steroid biosynthesis: 14, 8
- Ubiquinone and other terpenoid-quinone biosynthesis: 14, 12
- Tyrosine metabolism: 14, 12
- Various types of N-glycan biosynthesis: 14, 14
- Glycerolipid metabolism: 14, 19
- Fructose and mannose metabolism: 13, 16
- Histidine metabolism: 13, 11
- Butanoate metabolism: 12, 21
- Tryptophan metabolism: 12, 13
- Pantothenate and CoA biosynthesis: 12, 12
- Galactose metabolism: 11, 10
- Lysine biosynthesis: 11, 8
- Ether lipid metabolism: 11, 7
- Nicotinate and nicotinamide metabolism: 11, 8
- Biotin metabolism: 11, 7
- Ascorbate and aldarate metabolism: 10, 10
- Cyanoamino acid metabolism: 10, 11
- Nitrogen metabolism: 10, 12
- Sphingolipid metabolism: 10, 9
- Sulfur metabolism: 9, 12
- Phenylalanine metabolism: 9, 11
- Vitamin B6 metabolism: 9, 7
- beta-Alanine metabolism: 8, 10
- alpha-Linolenic acid metabolism: 8, 3
- Riboflavin metabolism: 8, 8
- Selenocompound metabolism: 7, 7
- Glycosylphosphatidylinositol(GPI)-anchor biosynthesis: 6, 7
- Arachidonic acid metabolism: 6, 8
- Pentose and glucuronate interconversions: 5, 7
- Caffeine metabolism: 5, 1
- Streptomycin biosynthesis: 5, 9
- Thiamine metabolism: 5, 5
- Chloroalkane and chloroalkene degradation: 5, 4
- Lipoic acid metabolism: 4, 4
- Steroid hormone biosynthesis: 4, 1
- Phenylpropanoid biosynthesis: 4, 2
- Benzoate degradation: 3, 4
- Synthesis and degradation of ketone bodies: 3, 3
- Taurine and hypotaurine metabolism: 3, 10
- D-Glutamine and D-glutamate metabolism: 3, 7
- Glucosinolate biosynthesis: 3, 3
- Tropane, piperidine and pyridine alkaloid biosynthesis: 3, 6
- D-Arginine and D-ornithine metabolism: 3, 1
- Isoquinoline alkaloid biosynthesis: 2, 5
- Styrene degradation: 2, 2
- Linoleic acid metabolism: 2, 2
- Sesquiterpenoid and triterpenoid biosynthesis: 2, 1
- Phosphonate and phosphinate metabolism: 2, 3
- Mucin type O-Glycan biosynthesis: 2, 4
- Caprolactam degradation: 2, 3
- Retinol metabolism: 2, 2
- Aminobenzoate degradation: 1, 2
- Insect hormone biosynthesis: 1, 1
- Novobiocin biosynthesis: 1, 5
- Atrazine degradation: 1, 1
- C5-Branched dibasic acid metabolism: 1, 1
- Betalain biosynthesis: 1, 1
- Glycosaminoglycan degradation: 1, 1
- Tetracycline biosynthesis: 1, 2
- Aflatoxin biosynthesis: 1, 2
- Zeatin biosynthesis: 1, 1
- Glycosaminoglycan biosynthesis - heparan sulfate / heparin: 1, 1
- Butirosin and neomycin biosynthesis: 1, 1
- Biosynthesis of ansamycins: 1, 1
- Geraniol degradation: 1, 1
- Limonene and pinene degradation: 1, 2

Biomass reaction BIOMASS_REACTION: glycine + L-tyrosine zwitterion + L-aspartate(1-) + L-lysinium(1+) + L-threonine zwitterion + L-isoleucine zwitterion + L-leucine zwitterion + L-valine zwitterion + L-argininium(1+) + L-asparagine zwitterion + glutamate(1-) + L-glutamine zwitterion + L-proline + L-histidine zwitterion + L-alanine zwitterion + L-serine + L-cysteine zwitterion + L-methionine zwitterion + L-phenylalanine + L-tryptophan zwitterion + AMP + GMP(3-) + CMP + UMP(2-) + dAMP + dGMP(2-) + dCMP(2-) + dTMP + glycogen + ATP => ADP + phosphate + biomass